Organism: Homo sapiens
Modification: phosphorylation
Evidence: text mining, prediction, high-throughput screens or automatic expansion of pathway diagrams; not curated as such by hand; the effect may be indirect

Proteins and sites reported downstream:
SRC: Tyr419 [REACH; PMID 29057934, 29345291]; Tyr530 [REACH; PMID 29057934]

Upstream protein: PTP4A1
Protein name: Protein tyrosine phosphatase type IVA 1